Vitamin B6 metabolism - Lysinibacillus capsici
KEGG pathway lcap00750
Organism: Lysinibacillus capsici (Prokaryotes > Bacteria > Bacilli > Lysinibacillus)
Derived from the reference map by orthology, which does not show that the pathway is active here.
Class: Metabolism > Metabolism of cofactors and vitamins

Reactions
2-Oxo-3-hydroxy-4-phosphobutanoate <=> O-Phospho-4-hydroxy-L-threonine. O-Phospho-4-hydroxy-L-threonine + 2-Oxoglutarate <=> 2-Oxo-3-hydroxy-4-phosphobutanoate + L-Glutamate (R05085, EC 2.6.1.52). Catalysed by phosphoserine aminotransferase: serC (ICJ70_08995).
D-Ribose 5-phosphate + D-Glyceraldehyde 3-phosphate + L-Glutamine => Pyridoxal phosphate. D-Ribose 5-phosphate + D-Glyceraldehyde 3-phosphate + L-Glutamine <=> Pyridoxal phosphate + L-Glutamate + 3 H2O + Orthophosphate (R10089, EC 4.3.3.6). Catalysed by pyridoxal 5'-phosphate synthase pdxS subunit: pdxS (ICJ70_00170); pyridoxal 5'-phosphate synthase pdxT subunit: pdxT (ICJ70_00165).
O-Phospho-4-hydroxy-L-threonine => 4-Hydroxy-L-threonine. O-Phospho-4-hydroxy-L-threonine + H2O <=> 4-Hydroxy-L-threonine + Orthophosphate (R05086, EC 4.2.3.1). Catalysed by threonine synthase: ICJ70_02930.
Pyridoxal => Pyridoxal phosphate. ATP + Pyridoxal <=> ADP + Pyridoxal phosphate (R00174, EC 2.7.1.35). Catalysed by pyridoxine kinase: ICJ70_05465, thiD (ICJ70_21950).
Pyridoxine => Pyridoxine phosphate. ATP + Pyridoxine <=> ADP + Pyridoxine phosphate (R01909, EC 2.7.1.35). Catalysed by pyridoxine kinase: ICJ70_05465, thiD.
Pyridoxamine => Pyridoxamine phosphate. ATP + Pyridoxamine <=> ADP + Pyridoxamine phosphate (R02493, EC 2.7.1.35). Catalysed by pyridoxine kinase: ICJ70_05465, thiD.

Modules complete in this genome
Pyridoxal phosphate biosynthesis, R5P + glyceraldehyde-3P + glutamine => pyridoxal-P (M00916)
